Transport, Outer Membrane in Nocardioides exalbidus DSM 22017
Subsystem of EMBL GEMs Nocardioides exalbidus DSM 22017, a genome-scale metabolic model of Nocardioides exalbidus DSM 22017. It holds 10 reactions.
The model file names no subsystems; reactions are grouped by the subsystem or pathway that their identifiers have in BiGG, VMH, KEGG or MetaCyc, so a group may be only a fragment of its pathway.

1. 3-methylbutanoic acid transport via diffusion (extracellular to periplasm) (3MBtex)
   3-Methylbutanoic acid [extracellular space] <=> 3-Methylbutanoic acid [periplasm]

2. Deoxyadenosine transport via diffusion (extracellular to periplasm) (DADNtex)
   Deoxyadenosine [extracellular space] <=> Deoxyadenosine [periplasm]

3. Deoxycytidine transport via diffusion (extracellular to periplasm) (DCYTtex)
   Deoxycytidine [extracellular space] <=> Deoxycytidine [periplasm]

4. Fatty acid (dodecanoate) transport via facilitated irreversible diffusion (extracellular to periplasm) (DDCAtexi)
   Dodecanoate (n-C12:0) [extracellular space] => Dodecanoate (n-C12:0) [periplasm]

5. 4-hydroxyphenylacetate transport via diffusion (extracellular to periplasm) (HPAtex)
   4-Hydroxyphenylacetate [extracellular space] <=> 4-Hydroxyphenylacetate [periplasm]

6. Isobutyrate transport via diffusion (extracellular to periplasm) (IBTtex)
   Isobutyrate [extracellular space] <=> Isobutyrate [periplasm]

7. Octadecanoate transport via facilitated irreversible diffusion (extracellular to periplasm) (OCDCAtexi)
   Octadecanoate (n-C18:0) [extracellular space] => Octadecanoate (n-C18:0) [periplasm]

8. Octadecenoate (n-C18:1) transport via facilitated irreversible diffusion (extracellular to periplasm) (OCDCEAtexi)
   Octadecenoate (n-C18:1) [extracellular space] => Octadecenoate (n-C18:1) [periplasm]

9. Protoheme transport irreversible out via diffusion (periplasm to extracellular) (PHEMEtiex)
   Protoheme [periplasm] => Protoheme [extracellular space]

10. Tetradecenoate transport via facilitated irreversible diffusion (extracellular to periplasm) (TTDCEAtexi)
   Tetradecenoate (n-C14:1) [extracellular space] => Tetradecenoate (n-C14:1) [periplasm]